Psoriasis mechanism and therapies
Equus caballus pathway, WikiPathways WP5537
This pathway was inferred from Homo sapiens pathway WP5537.gpml (WP5537_r140898) with a 90.0% conversion rate.
Classified as: keratinocyte; group 3 innate lymphoid cell; Tc17 cell; neutrophil; T-helper 17 cell; psoriasis; drug pathway; dendritic cell

Psoriasis can be triggered by environmental stressors and physical trauma, particularly in individuals with genetic predispositions such as PSORS1. These triggers promote the release of chemokines CCL20, CXCL8, and CXCL1, which in turn recruit CCR6⁺IL-17⁺ lymphocytes, neutrophils, and IL-23⁺CD14⁺ dendritic cells (DCs), respectively. IL-17-producing cells -- including Th17, Tc17, and ILC3 -- release IL-17A and IL-17F, which activate the IL-17RA/IL-17RC receptor complex on keratinocytes, amplifying the inflammatory cascade. Additionally, IL-22 produced by ILC3 cells contributes to keratinocyte hyperproliferation. Dendritic cells further release pro-inflammatory cytokines such as IL-1β, TNF-α, and IL-23. IL-23 promotes the expansion and activity of IL-17-producing cells via the JAK2/TYK2-STAT3 signaling pathway.

Targeted therapies include ustekinumab (brand name Stelara), which blocks the p40 subunit shared by IL-12 and IL-23, and guselkumab (Tremfya) and risankizumab (Skyrizi), which inhibit the IL-23-specific p19 subunit. IL-17A is targeted by secukinumab (Cosentyx) and ixekizumab (Taltz), while bimekizumab (Bimzelx) neutralizes both IL-17A and IL-17F. Brodalumab (Siliq, Kyntheum) inhibits IL-17RA, disrupting downstream signaling. For JAK pathway inhibition, deucravacitinib (Sotyktu) selectively targets TYK2, and brepocitinib inhibits both TYK2 and JAK1.

Inspired by Figure 1 in Song et al. (2022).

How the pathway is wired:
- (Environmental stress, Trauma) -> HLA-C
- HLA-C -> CXCL8
- HLA-C -> CXCL1
- HLA-C -> CCL20
- CXCL8 -> cell
- CXCL1 -> IL1B
- CXCL1 -> TNF
- CXCL1 -> IL12B:IL23A complex
- IL1B -> cell
- TNF -> cell
- IL12B:IL23A complex -> cell
- CCL20 -> CCR6
- CCR6 stimulates IL17F
- CCR6 stimulates IL17A
- CCR6 stimulates IL22
- IL17F stimulates IL17RC
- IL17RC => Inflammation
- IL17A stimulates IL17RC
- IL22 -> Hyperproliferation
- Bimekizumab -| IL17F
- Bimekizumab -| IL17A
- (Secukinumab, Ixekizumab) -| IL17A
- Brodalumab -| IL17RC
- Brepocitinib -| TYK2
- Brepocitinib -| JAK2
- TYK2 -> STAT3
- JAK2 -> STAT3
- Deucravacitinib -| TYK2
- IL23A stimulates (IL12RB1, IL23R)
- (IL12RB1, IL23R) -> TYK2
- (IL12RB1, IL23R) -> JAK2
- Ustekinumab -| IL12B:IL23A complex
- (Guselkumab, Risankizumab) -| IL12B:IL23A complex

Members (17): IL12B, IL23A, IL17A, IL17F, TYK2, IL12RB1, IL23R, JAK2, STAT3, CCR6, CCL20, CXCL8, CXCL1, IL1B, TNF, IL17RC, IL22

Compounds: Ustekinumab, Guselkumab, Risankizumab, Secukinumab, Ixekizumab, Bimekizumab, Brodalumab, Deucravacitinib, Brepocitinib

Diagram labels: Munro's microabscess; a.k.a. PSORS1; Keratinocytes; Keratinocyte; Neutrophil; IL-23+ CD14+ dendritic cell; IL-17-producing cell (Th17, Tc17, ILC3)
Notes on components:
- IL12B: "IL-23" originally
- HLA-C: OCR lexicon match: PSORS1
- IL23A: OCR lexicon match: IL-23
- IL17A: OCR lexicon match: IL-17A
- IL17F: OCR lexicon match: IL-17F
- TYK2: OCR lexicon match: TYK2
- IL12RB1: OCR lexicon match: IL12RB
- IL23R: OCR lexicon match: IL23R
- JAK2: OCR lexicon match: JAK2
- STAT3: OCR lexicon match: STAT3
- CCR6: OCR lexicon match: CCR6
- CCL20: OCR lexicon match: CCL20
- CXCL8: OCR lexicon match: CXCL8
- CXCL1: OCR lexicon match: CXCL1
- IL1B: OCR lexicon match: IL-18
- TNF: OCR lexicon match: TNF-A
- IL23A: "IL-23" originally
- IL17RC: OCR lexicon match: IL-17A
- IL22: OCR lexicon match: IL-22
References:
- Song A et al. (2022) Immunopathology and Immunotherapy of Inflammatory Skin Diseases. Immune Netw. PMID 35291649